L-tryptophan biosynthesis in Wallemia hederae

Class: Amino-acid biosynthesis. Proteins placed by automatic annotation (unreviewed entries).

Sub-pathway: L-tryptophan from chorismate
Step 5 of 5: tryptophan synthase (EC 4.2.1.20). Genes: E3P99_02464 (A0A4V4LT53)
  (1S,2R)-1-C-(indol-3-yl)glycerol 3-phosphate + L-serine = D-glyceraldehyde 3-phosphate + L-tryptophan + H2O [RHEA:10532]

Not placed at a step:
Other members. Genes: E3P99_01029 (A0A4T0FSV8)
